L-phenylalanine biosynthesis in Luteimonas salinisoli

Class: Amino-acid biosynthesis. Proteins placed by automatic annotation (unreviewed entries).

Sub-pathway: phenylpyruvate from prephenate
Step 1 of 1: prephenate dehydratase (EC 4.2.1.51); chorismate mutase (EC 5.4.99.5). Genes: pheA (H0E84_06535, A0A853JBP1)
  prephenate + H(+) = 3-phenylpyruvate + CO2 + H2O [RHEA:21648]
  chorismate = prephenate [RHEA:13897]
